A KEGG organism pathway
Organism: Geospiza fortis (medium ground-finch) (Eukaryotes > Animals > Birds > Passeriformes)
Derived from the reference map by orthology, which does not show that the pathway is active here.

Reactions:
  Phenylpyruvate <=> L-Phenylalanine. L-Phenylalanine + 2-Oxoglutarate <=> Phenylpyruvate + L-Glutamate (R00694, EC 2.6.1.1, 2.6.1.5). Catalysed by tyrosine aminotransferase: TAT (102031842); aspartate aminotransferase, cytoplasmic: GOT1 (102042885); aspartate aminotransferase, mitochondrial: GOT2 (102044635).
  Phenylpyruvate => 2-Hydroxyphenylacetate. Phenylpyruvate + Oxygen <=> 2-Hydroxyphenylacetate + CO2 (R01372, EC 1.13.11.27). Catalysed by 4-hydroxyphenylpyruvate dioxygenase: HPD (102045578).
  Phenylacetaldehyde <=> Phenylacetic acid. Phenylacetaldehyde + NAD+ + H2O <=> Phenylacetic acid + NADH + H+ (R02536, EC 1.2.1.5). Catalysed by aldehyde dehydrogenase (NAD(P)+): 102032126, ALDH3B1 (102032291).
  Phenylacetaldehyde <=> Phenylacetic acid. Phenylacetaldehyde + NADP+ + H2O <=> Phenylacetic acid + NADPH + H+ (R02537, EC 1.2.1.5). Catalysed by aldehyde dehydrogenase (NAD(P)+): 102032126, ALDH3B1.
  Phenylpyruvate <=> 2-Hydroxy-3-phenylpropenoate (R01378, EC 5.3.2.1). Catalysed by phenylpyruvate tautomerase: 102039032, 102044154.
  L-Phenylalanine => Phenylpyruvate. L-Phenylalanine + H2O + Oxygen <=> Phenylpyruvate + Ammonia + Hydrogen peroxide (R00689, EC 1.4.3.2). Catalysed by L-amino-acid oxidase: IL4I1 (102037637).
  L-Phenylalanine => Phenethylamine. L-Phenylalanine <=> Phenethylamine + CO2 (R00699, EC 4.1.1.28). Catalysed by aromatic-L-amino-acid/L-tryptophan decarboxylase: DDC (102032520).
  Phenethylamine <=> Phenylacetaldehyde. Phenethylamine + Oxygen + H2O <=> Phenylacetaldehyde + Ammonia + Hydrogen peroxide (R02613, EC 1.4.3.21, 1.4.3.4). Catalysed by monoamine oxidase: MAOB (102042435), MAOA (102042598); primary-amine oxidase: 102034973, 102041321.
  L-Phenylalanine => L-Tyrosine. Tetrahydrobiopterin + L-Phenylalanine + Oxygen <=> Dihydrobiopterin + L-Tyrosine + H2O (R01795, EC 1.14.16.1). Catalysed by phenylalanine-4-hydroxylase: PAH (102032052).

Name of this pathway: Phenylalanine metabolism - Geospiza fortis (medium ground-finch)
KEGG pathway gfr00360
Class: Metabolism > Amino acid metabolism
